Ribosome 50S subunit in Isosphaera pallida ATCC 43644

Genome GCF_000186345.1 (Planctomycetota); 31 of 33 orthologous groups present.

- RplA, Ribosomal protein L1 (COG0081): ISOP_RS00570 (WP_013562994.1, 227 aa)
- RplB, Ribosomal protein L2 (COG0090): ISOP_RS11205 (WP_013564950.1, 286 aa)
- RplC, Ribosomal protein L3 (COG0087): ISOP_RS11190 (WP_013564947.1, 212 aa)
- RplD, Ribosomal protein L4 (COG0088): ISOP_RS11195 (WP_013564948.1, 256 aa)
- RplE, Ribosomal protein L5 (COG0094): ISOP_RS11250 (WP_013564959.1, 213 aa)
- RplF, Ribosomal protein L6P/L9E (COG0097): ISOP_RS11265 (WP_013564962.1, 182 aa)
- RplI, Ribosomal protein L9 (COG0359): ISOP_RS15365 (WP_013565731.1, 202 aa)
- RplJ, Ribosomal protein L10 (COG0244): ISOP_RS00565 (WP_244420393.1, 190 aa)
- RplK, Ribosomal protein L11 (COG0080): ISOP_RS00580 (WP_013562995.1, 141 aa)
- RplL, Ribosomal protein L7/L12 (COG0222): ISOP_RS00560 (WP_013562992.1, 134 aa)
- RplM, Ribosomal protein L13 (COG0102): ISOP_RS16875 (WP_013566019.1, 167 aa)
- RplN, Ribosomal protein L14 (COG0093): ISOP_RS11240 (WP_013564957.1, 128 aa)
- RplO, Ribosomal protein L15 (COG0200): ISOP_RS11285 (WP_013564966.1, 162 aa)
- RplP, Ribosomal protein L16/L10AE (COG0197): ISOP_RS11225 (WP_013564954.1, 139 aa)
- RplQ, Ribosomal protein L17 (COG0203): ISOP_RS11325 (WP_013564973.1, 145 aa)
- RplR, Ribosomal protein L18 (COG0256): ISOP_RS11275 (WP_044251947.1, 123 aa)
- RplS, Ribosomal protein L19 (COG0335): ISOP_RS15975 (WP_013565849.1, 181 aa)
- RplT, Ribosomal protein L20 (COG0292): ISOP_RS02540 (WP_013563361.1, 130 aa)
- RplU, Ribosomal protein L21 (COG0261): ISOP_RS08495 (WP_013564465.1, 106 aa)
- RplV, Ribosomal protein L22 (COG0091): ISOP_RS21885 (WP_013564952.1, 150 aa)
- RplW, Ribosomal protein L23 (COG0089): ISOP_RS11200 (WP_013564949.1, 109 aa)
- RplX, Ribosomal protein L24 (COG0198): ISOP_RS11245 (WP_013564958.1, 124 aa)
- RplY, Ribosomal protein L25 (general stress protein Ctc) (COG1825): ISOP_RS15450 (WP_013565746.1, 202 aa)
- RpmA, Ribosomal protein L27 (COG0211): ISOP_RS09075 (WP_013564563.1, 85 aa)
- RpmB, Ribosomal protein L28 (COG0227): ISOP_RS18205 (WP_013566256.1, 106 aa)
- RpmC, Ribosomal protein L29 (COG0255): ISOP_RS11230 (WP_013564955.1, 73 aa)
- RpmE, Ribosomal protein L31 (COG0254): ISOP_RS09985 (WP_013564726.1, 101 aa)
- RpmF, Ribosomal protein L32 (COG0333): ISOP_RS22050 (WP_081459099.1, 66 aa)
- RpmG, Ribosomal protein L33 (COG0267): ISOP_RS00600 (WP_013562998.1, 50 aa)
- RpmI, Ribosomal protein L35 (COG0291): ISOP_RS02535 (WP_013563360.1, 92 aa)
- RpmJ, Ribosomal protein L36 (COG0257): ISOP_RS11295 (WP_013564968.1, 37 aa)
Not found in this genome: RpmD (COG1841), RpmH (COG0230)
